One subsystem of Path2Models BMID000000142062, a genome-scale metabolic model of Xanthomonas axonopodis Xac29-1: 1 reaction and 4 genes.
The model assigns no subsystems; reactions are grouped by the KEGG pathway of their KEGG reaction, so a group may be only a fragment of its pathway. Arrows are two-way because the pipeline did not curate directions.

1. Acetyl-CoA:carbon-dioxide ligase (ADP-forming), EC 6.4.1.2
   H(+) + malonyl-CoA(5-) + ADP + phosphate <=> acetyl-CoA(4-) + ATP + bicarbonate  (intracellular)
   Genes: XAC29_02695 or XAC29_02705 or XAC29_07095 or XAC29_13840
   KEGG R00742

Subsystem: Aflatoxin biosynthesis